Lysine biosynthesis in Caproiciproducens NJN-50

Genome GCF_004103755.1 (Clostridia); 9 of 12 orthologous groups present.

- MetL1, Aspartate kinase (COG0527; EC 2.7.2.4): EQM14_RS05595 (WP_128742031.1, 407 aa), EQM14_RS07915 (WP_128742437.1, 154 aa)
- Asd, Aspartate-semialdehyde dehydrogenase (COG0136; EC 1.2.1.11): EQM14_RS07900 (WP_128742434.1, 360 aa)
- DapA, 4-hydroxy-tetrahydrodipicolinate synthase (COG0329; EC 4.3.3.7): EQM14_RS03555 (WP_128741659.1, 298 aa), EQM14_RS04420 (WP_128741814.1, 299 aa), EQM14_RS07905 (WP_128742435.1, 296 aa), EQM14_RS09810 (WP_128742759.1, 296 aa), EQM14_RS10080 (WP_164919033.1, 298 aa), EQM14_RS10190 (WP_128742851.1, 307 aa), EQM14_RS11320 (WP_128743139.1, 314 aa), EQM14_RS12625 (WP_128743516.1, 291 aa), EQM14_RS12630 (WP_128743518.1, 306 aa), EQM14_RS13635 (WP_243112542.1, 305 aa)
- DapB, 4-hydroxy-tetrahydrodipicolinate reductase (COG0289; EC 1.17.1.8): EQM14_RS01140 (WP_164918908.1, 275 aa), EQM14_RS07910 (WP_128742436.1, 253 aa)
- AbgB, N-acetyldiaminopimelate deacetylase (COG1473; EC 3.5.1.47): EQM14_RS02940 (WP_128741542.1, 435 aa), EQM14_RS10785 (WP_128743035.1, 387 aa), EQM14_RS14120 (WP_128743818.1, 361 aa)
- DapF, Diaminopimelate epimerase (COG0253; EC 5.1.1.7): EQM14_RS02395 (WP_128741447.1, 287 aa), EQM14_RS07970 (WP_128742446.1, 277 aa)
- LysA, Diaminopimelate decarboxylase (COG0019; EC 4.1.1.20): EQM14_RS03145 (WP_128741581.1, 418 aa), EQM14_RS13075 (WP_128743624.1, 378 aa)
- ARO8, 2-aminoadipate aminotransferase (COG1167; EC 2.6.1.39): EQM14_RS02995 (WP_128741553.1, 396 aa), EQM14_RS05510 (WP_243112644.1, 427 aa), EQM14_RS06490 (WP_243112677.1, 430 aa), EQM14_RS12995 (WP_128743611.1, 468 aa)
- Saccharopine reductase, EC 1.5.1.10 (COG1748): EQM14_RS13080 (WP_128743625.1, 399 aa)
Not found in this genome: DapD (COG2171), LysX (COG0189), Lys2b (COG3320)
